L-serine biosynthesis in Haloarcula pellucida

Class: Amino-acid biosynthesis. Proteins placed by automatic annotation (unreviewed entries).

Sub-pathway: L-serine from 3-phospho-D-glycerate
Step 1 of 3: phosphoglycerate dehydrogenase (EC 1.1.1.95). Genes: GCM10009030_37830 (A0A830GSL4)
  (2R)-3-phosphoglycerate + NAD(+) = 3-phosphooxypyruvate + NADH + H(+) [RHEA:12641]
